# Photosynthesis > photophosphorylation > chlororespiration > NADH dehydrogenase-like (NDH) complex > subcomplex B

Organism: Cucumis sativus
Source: MapMan bin assignment (MapMan store resource 536)

Photosynthesis > photophosphorylation > chlororespiration > NADH dehydrogenase-like (NDH) complex > subcomplex B > component PnsB1/NDF1 (1):
csav3_7g031890

Photosynthesis > photophosphorylation > chlororespiration > NADH dehydrogenase-like (NDH) complex > subcomplex B > component PnsB2/NDF2 (1):
csav3_3g043290

Photosynthesis > photophosphorylation > chlororespiration > NADH dehydrogenase-like (NDH) complex > subcomplex B > component PnsB3/NDF4 (1):
- csav3_7g033530

Photosynthesis > photophosphorylation > chlororespiration > NADH dehydrogenase-like (NDH) complex > subcomplex B > component PnsB4/NDF6 (1):
csav3_1g002440

Photosynthesis > photophosphorylation > chlororespiration > NADH dehydrogenase-like (NDH) complex > subcomplex B > component PnsB5/NDH18 (1):
csav3_3g012710

Identifier: 1.1.8.1.3
Parent bin: Photosynthesis > photophosphorylation > chlororespiration > NADH dehydrogenase-like (NDH) complex
Child terms with annotated genes: Photosynthesis > photophosphorylation > chlororespiration > NADH dehydrogenase-like (NDH) complex > subcomplex B > component PnsB1/NDF1 (1); Photosynthesis > photophosphorylation > chlororespiration > NADH dehydrogenase-like (NDH) complex > subcomplex B > component PnsB2/NDF2 (1); Photosynthesis > photophosphorylation > chlororespiration > NADH dehydrogenase-like (NDH) complex > subcomplex B > component PnsB3/NDF4 (1); Photosynthesis > photophosphorylation > chlororespiration > NADH dehydrogenase-like (NDH) complex > subcomplex B > component PnsB4/NDF6 (1); Photosynthesis > photophosphorylation > chlororespiration > NADH dehydrogenase-like (NDH) complex > subcomplex B > component PnsB5/NDH18 (1)
